Pyrimidine salvage in Achromobacter xylosoxidans A8

Genome GCF_000165835.1 (Betaproteobacteria); 4 of 11 orthologous groups present.

- SsnA, Cytosine deaminase (COG0402; EC 3.5.4.1): AXYL_RS00215 (WP_013390806.1, 426 aa), AXYL_RS06075 (WP_013391914.1, 398 aa), AXYL_RS09845 (WP_041653072.1, 397 aa), AXYL_RS09850 (WP_013392642.1, 495 aa), AXYL_RS19235 (WP_237709916.1, 457 aa), AXYL_RS19250 (WP_080551079.1, 512 aa), AXYL_RS28405 (WP_013396335.1, 400 aa)
- Upp, Uracil phosphoribosyltransferase (COG0035; EC 2.4.2.9): AXYL_RS25430 (WP_013395748.1, 212 aa)
- NrdB, Ribonucleotide reductase beta subunit (COG0208; EC 1.17.4.1): AXYL_RS03175 (WP_013391389.1, 399 aa)
- NrdA, Ribonucleotide reductase alpha subunit (COG0209; EC 1.17.4.1): AXYL_RS03180 (WP_013391390.1, 976 aa)
Not found in this genome: Cdd (COG0295), PyrR (COG2065), Udk (COG0572), DeoA (COG0213), Tdk (COG1435), Udp (COG2820), URH1 (COG1957)
